Organism: Zea mays

Ligands in cell-cell communication lists:
- A0A317Y5S0: listed by PlantPhoneDB; from orthologs
- A0A317Y6F6: listed by PlantPhoneDB; from orthologs
- B4FM74: listed by PlantPhoneDB; from orthologs
- B4FPR9: listed by PlantPhoneDB; from orthologs
- B6TE04: listed by PlantPhoneDB; from orthologs
- B6TWW2: listed by PlantPhoneDB; from orthologs
- B8A2D7: listed by PlantPhoneDB; from orthologs

Receptor: A0A3L6G3J2